Beta-ketoadipate pathway in Aquipseudomonas campi

Class: Aromatic compound metabolism. Proteins placed by automatic annotation (unreviewed entries).

Sub-pathway: acetyl-CoA and succinyl-CoA from 3-oxoadipate
Step 1 of 2: 3-oxoadipate CoA-transferase (EC 2.8.3.6). Genes: HNE05_09180 (A0A6M8F4R4), HNE05_09185 (A0A6M8G2Z5)
  3-oxoadipate + succinyl-CoA = 3-oxoadipyl-CoA + succinate [RHEA:12048]
